EMBL GEMs Actinomadura rubrobrunea NBRC 15275: Purine and Pyrimidine Biosynthesis
Organism: Actinomadura rubrobrunea NBRC 15275
20 reactions and 27 genes.
The model file names no subsystems; reactions are grouped by the subsystem or pathway that their identifiers have in BiGG, VMH, KEGG or MetaCyc, so a group may be only a fragment of its pathway.

reaction | equation | compartment | EC | gene rule | PMID
ADSS: Adenylosuccinate synthase | L-Aspartate + GTP + IMP → N6-(1,2-Dicarboxyethyl)-AMP + GDP + 2 H+ + Phosphate | cytosol | 6.3.4.4 | WP_067907253.1 or WP_083951177.1 | -
ADSL1r: Adenylsuccinate lyase | N6-(1,2-Dicarboxyethyl)-AMP ⇌ AMP + Fumarate | cytosol | 4.3.2.2 | WP_067907246.1 | -
ADSL2r: Adenylosuccinate lyase | (S)-2-[5-Amino-1-(5-phospho-D-ribosyl)imidazole-4-carboxamido]succinate ⇌ 5-Amino-1-(5-Phospho-D-ribosyl)imidazole-4-carboxamide + Fumarate | cytosol | 4.3.2.2 | WP_067907246.1 | -
AICART: Phosphoribosylaminoimidazolecarboxamide formyltransferase | 10-Formyltetrahydrofolate + 5-Amino-1-(5-Phospho-D-ribosyl)imidazole-4-carboxamide ⇌ 5-Formamido-1-(5-phospho-D-ribosyl)imidazole-4-carboxamide + 5,6,7,8-Tetrahydrofolate | cytosol | 2.1.2.3 | WP_067907465.1 | -
IMPC: IMP cyclohydrolase | H2O + IMP ⇌ 5-Formamido-1-(5-phospho-D-ribosyl)imidazole-4-carboxamide | cytosol | 3.5.4.10 | WP_067907465.1 | -
GARFT: Phosphoribosylglycinamide formyltransferase | 10-Formyltetrahydrofolate + N1-(5-Phospho-D-ribosyl)glycinamide ⇌ N2-Formyl-N1-(5-phospho-D-ribosyl)glycinamide + H+ + 5,6,7,8-Tetrahydrofolate | cytosol | 2.1.2.2 | WP_067907468.1 | -
PRFGS: Phosphoribosylformylglycinamidine synthase | ATP + N2-Formyl-N1-(5-phospho-D-ribosyl)glycinamide + L-Glutamine + H2O → ADP + 2-(Formamido)-N1-(5-phospho-D-ribosyl)acetamidine + L-Glutamate + H+ + Phosphate | cytosol | 6.3.5.3 | WP_067911909.1 and WP_067911959.1 | -
PRAIS: Phosphoribosylaminoimidazole synthase | ATP + 2-(Formamido)-N1-(5-phospho-D-ribosyl)acetamidine → ADP + 5-amino-1-(5-phospho-D-ribosyl)imidazole + 2 H+ + Phosphate | cytosol | 6.3.3.1 | WP_067917346.1 | -
ASPCT: Aspartate carbamoyltransferase | L-Aspartate + Carbamoyl phosphate → N-Carbamoyl-L-aspartate + H+ + Phosphate | cytosol | 2.1.3.2 | WP_067916577.1 | -
DHORTS: Dihydroorotase | (S)-Dihydroorotate + H2O ⇌ N-Carbamoyl-L-aspartate + H+ | cytosol | 3.5.2.3 | WP_067911788.1 or WP_067916581.1 | -
CTPS2: CTP synthase (glutamine) | ATP + L-Glutamine + H2O + UTP → ADP + CTP + L-Glutamate + 2 H+ + Phosphate | cytosol | 6.3.4.2 | WP_067916330.1 | -
DHORD2: Dihydoorotic acid dehydrogenase (quinone8) | (S)-Dihydroorotate + Ubiquinone-8 → Orotate + Ubiquinol-8 | cytosol | - | WP_067917318.1 | -
ORPT: Orotate phosphoribosyltransferase | Orotidine 5'-phosphate + Diphosphate ⇌ Orotate + 5-Phospho-alpha-D-ribose 1-diphosphate | cytosol | 2.4.2.10 | WP_067907265.1 | -
GLUPRT: Glutamine phosphoribosyldiphosphate amidotransferase | L-Glutamine + H2O + 5-Phospho-alpha-D-ribose 1-diphosphate → L-Glutamate + Diphosphate + 5-Phospho-beta-D-ribosylamine | cytosol | 2.4.2.14 | WP_067916512.1 or WP_067917340.1 | -
PRAGSr: Phosphoribosylglycinamide synthase | ATP + Glycine + 5-Phospho-beta-D-ribosylamine ⇌ ADP + N1-(5-Phospho-D-ribosyl)glycinamide + H+ + Phosphate | cytosol | 6.3.4.13 | WP_067907248.1 | -
DHORD5: Dihydroorotic acid (menaquinone-8) | (S)-Dihydroorotate + Menaquinone 8 → Menaquinol 8 + Orotate | cytosol | - | WP_067917318.1 or (WP_067916587.1 and WP_067916589.1) | -
IMPD: IMP dehydrogenase | H2O + IMP + NAD+ → H+ + NADH + Xanthosine 5'-phosphate | cytosol | 1.1.1.205 | WP_067912330.1 or WP_067916717.1 or WP_067917050.1 or (WP_067912326.1 and WP_067912330.1 and WP_067915283.1) | -
GMPS2: GMP synthase | ATP + L-Glutamine + H2O + Xanthosine 5'-phosphate → AMP + L-Glutamate + GMP + 2 H+ + Diphosphate | cytosol | 6.3.5.2 | WP_067907587.1 | -
OMPDC: Orotidine-5'-phosphate decarboxylase | H+ + Orotidine 5'-phosphate → CO2 + UMP | cytosol | 4.1.1.23 | WP_067916590.1 | -
PRASCSi: Phosphoribosylaminoimidazolesuccinocarboxamide synthase | 5-amino-1-(5-phospho-D-ribosyl)imidazole-4-carboxylate + L-Aspartate + ATP → (S)-2-[5-Amino-1-(5-phospho-D-ribosyl)imidazole-4-carboxamido]succinate + ADP + H+ + Phosphate | cytosol | 6.3.2.6 | WP_067917677.1 | -